L-lysine biosynthesis via DAP pathway in Coleophoma cylindrospora

Class: Amino-acid biosynthesis. Proteins placed by automatic annotation (unreviewed entries).

Sub-pathway: (S)-tetrahydrodipicolinate from L-aspartate
Step 2 of 4: aspartate-semialdehyde dehydrogenase (EC 1.2.1.11). Genes: BP6252_05479 (A0A3D8RTX7)
  L-aspartate 4-semialdehyde + phosphate + NADP(+) = 4-phospho-L-aspartate + NADPH + H(+) [RHEA:24284]

Sub-pathway: LL-2,6-diaminopimelate from (S)-tetrahydrodipicolinate (succinylase route)
Step 3 of 3: succinyl-diaminopimelate desuccinylase (EC 3.5.1.18). Genes: BP6252_04067 (A0A3D8RZE7)
  N-succinyl-(2S,6S)-2,6-diaminopimelate + H2O = (2S,6S)-2,6-diaminopimelate + succinate [RHEA:22608]
